Virion - Human immunodeficiency virus - Otolemur garnettii (small-eared galago)
KEGG pathway oga03260
Organism: Otolemur garnettii (small-eared galago) (Eukaryotes > Animals > Mammals > Primates)
The steps and any description are KEGG's general ones. This genome's genes are matched to them by orthology.
Class: Genetic Information Processing > Information processing in viruses

Genes
- CCR5 (100953162): C-C chemokine receptor type 5 [K04180]
- CXCR4 (100945275): C-X-C chemokine receptor type 4 [K04189]
- CD4 (100953378): T-cell surface glycoprotein CD4 [K06454]
- 100942173: CD209 antigen-like protein 2 [K06563]
- 100966443: CD209 antigen-like [K06563]
